Organism: Chenopodium quinoa
Source: MapMan bin assignment (PLAZA 5.0)

Genes assigned to this bin (4):
AUR62019189 AUR62039444 LOC110713846 LOC110736107

MapMan bin: Protein modification > phosphorylation > protein serine/threonine phosphatase superfamily > PPP Fe-Zn-dependent phosphatase families > PP2A-class  phosphatase complexes > catalytic component C
Identifier: 18.4.25.1.2.5
Parent bin: Protein modification > phosphorylation > protein serine/threonine phosphatase superfamily > PPP Fe-Zn-dependent phosphatase families > PP2A-class  phosphatase complexes
